# CDF1 targets

Organism: Arabidopsis thaliana
Source: PlantRegMap

Targets from ChIP-seq or literature (2):
CO, FT

Transcription factor gene: AT5G62430
